Caprolactam degradation - Shewanella chilikensis
KEGG pathway schk00930
Organism: Shewanella chilikensis (Prokaryotes > Bacteria > other Gammaproteobacteria > Shewanella)
Genes are placed on KEGG's reference pathway by orthology. The organism may not use every step.
Class: Metabolism > Xenobiotics biodegradation and metabolism

[Reactions]
  5-Carboxy-2-pentenoyl-CoA => (3S)-3-Hydroxyadipyl-CoA. 5-Carboxy-2-pentenoyl-CoA + H2O <=> (3S)-3-Hydroxyadipyl-CoA (R06942, EC 4.2.1.17). Catalysed by 3-hydroxyacyl-CoA dehydrogenase / enoyl-CoA hydratase / 3-hydroxybutyryl-CoA epimerase: fadJ (GII14_13450); 3-hydroxyacyl-CoA dehydrogenase / enoyl-CoA hydratase / 3-hydroxybutyryl-CoA epimerase / enoyl-CoA isomerase: fadB (GII14_00070).
  (3S)-3-Hydroxyadipyl-CoA => 3-Oxoadipyl-CoA. (3S)-3-Hydroxyadipyl-CoA + NAD+ <=> 3-Oxoadipyl-CoA + NADH + H+ (R06941, EC 1.1.1.35). Catalysed by 3-hydroxyacyl-CoA dehydrogenase / enoyl-CoA hydratase / 3-hydroxybutyryl-CoA epimerase: fadJ; 3-hydroxyacyl-CoA dehydrogenase / enoyl-CoA hydratase / 3-hydroxybutyryl-CoA epimerase / enoyl-CoA isomerase: fadB.
